A KEGG organism pathway
Organism: Blautia producta DSM 935 (Prokaryotes > Bacteria > Clostridia > Blautia)
Projected from a reference pathway through KEGG orthologs, so not all of it need apply to this organism.

[Reaction sequence 1]
Step 1: D-Glucuronate <=> D-Fructuronate (R01482, EC 5.3.1.12). Catalysed by glucuronate isomerase: uxaC (BLCOC_21030).
Step 2: D-Fructuronate <=> D-Mannonate. D-Mannonate + NAD+ <=> D-Fructuronate + NADH + H+ (R02454, EC 1.1.1.57). Catalysed by fructuronate reductase: por (BLCOC_07810).
Step 3: D-Mannonate <=> 2-Dehydro-3-deoxy-D-gluconate. D-Mannonate <=> 2-Dehydro-3-deoxy-D-gluconate + H2O (R05606, EC 4.2.1.8). Catalysed by mannonate dehydratase: uxuA (BLCOC_07820).
Step 4: 2-Dehydro-3-deoxy-D-gluconate <=> 2-Dehydro-3-deoxy-6-phospho-D-gluconate. ATP + 2-Dehydro-3-deoxy-D-gluconate <=> ADP + 2-Dehydro-3-deoxy-6-phospho-D-gluconate (R01541, EC 2.7.1.45). Catalysed by 2-dehydro-3-deoxygluconokinase: kdgK_1 (BLCOC_39980), kdgK_2 (BLCOC_39990).
Step 5: 2-Dehydro-3-deoxy-6-phospho-D-gluconate <=> Pyruvate + D-Glyceraldehyde 3-phosphate. 2-Dehydro-3-deoxy-6-phospho-D-gluconate <=> D-Glyceraldehyde 3-phosphate + Pyruvate (R05605, EC 4.1.2.14). Catalysed by 2-dehydro-3-deoxyphosphogluconate aldolase / (4S)-4-hydroxy-2-oxoglutarate aldolase: eda (BLCOC_40000).

[Reaction sequence 2]
Step 1: D-Galacturonate <=> D-Tagaturonate (R01983, EC 5.3.1.12). Catalysed by glucuronate isomerase: uxaC.
Step 2: D-Tagaturonate => D-Altronate. D-Altronate + NAD+ <=> D-Tagaturonate + NADH + H+ (R02555, EC 1.1.1.58). Catalysed by tagaturonate reductase: uxaB (BLCOC_20970).
Step 3: D-Altronate => 2-Dehydro-3-deoxy-D-gluconate. D-Altronate <=> 2-Dehydro-3-deoxy-D-gluconate + H2O (R01540, EC 4.2.1.7). Catalysed by altronate hydrolase: uxaA_1 (BLCOC_20980); altronate dehydratase small subunit: BLCOC_54110; altronate dehydratase large subunit: uxaA_2 (BLCOC_54100).
Step 4: 2-Dehydro-3-deoxy-D-gluconate <=> 2-Dehydro-3-deoxy-6-phospho-D-gluconate. Reaction R01541 (kdgK_1, kdgK_2), as in step 4 of reaction sequence 1.
Step 5: 2-Dehydro-3-deoxy-6-phospho-D-gluconate <=> Pyruvate + D-Glyceraldehyde 3-phosphate. Reaction R05605 (eda), as in step 5 of reaction sequence 1.

[Reaction sequence 3 (genes listed for only part of it)]
Step 1: UDP-glucose <=> UDP-glucuronate. UDP-glucose + H2O + 2 NAD+ <=> UDP-glucuronate + 2 NADH + 2 H+ (R00286, EC 1.1.1.22). Catalysed by UDPglucose 6-dehydrogenase: ugd (BLCOC_04890).
Step 2: UDP-glucuronate <=> beta-D-Glucuronoside. Reaction R01383. No gene is listed for this step.
Step 3: beta-D-Glucuronoside => D-Glucuronate. H2O + beta-D-Glucuronoside <=> D-Glucuronate + Alcohol (R01478, EC 3.2.1.31). Catalysed by beta-glucuronidase: uidA (BLCOC_53220).
Step 4: D-Glucuronate <=> L-Gulonate. L-Gulonate + NADP+ <=> D-Glucuronate + NADPH + H+ (R01481, EC 1.1.1.2). Catalysed by alcohol dehydrogenase (NADP+): BLCOC_07690.
Step 5: L-Gulonate <=> 3-Dehydro-L-gulonate. Reaction R02640. No gene is listed for this step.
Step 6: 3-Dehydro-L-gulonate <=> L-Xylulose. Reaction R01905. No gene is listed for this step.
Step 7: L-Xylulose <=> Xylitol. Reaction R01904. No gene is listed for this step.
Step 8: Xylitol <=> D-Xylulose. Xylitol + NAD+ <=> D-Xylulose + NADH + H+ (R01896, EC 1.1.1.14). Catalysed by L-iditol 2-dehydrogenase: ydjJ_2 (BLCOC_16060), gatD_1 (BLCOC_18180), gutB_2 (BLCOC_32550).
Step 9: D-Xylulose <=> D-Xylulose 5-phosphate. ATP + D-Xylulose <=> ADP + D-Xylulose 5-phosphate (R01639, EC 2.7.1.17). Catalysed by xylulokinase: xylB_1 (BLCOC_01350), xylB_2 (BLCOC_13100), xylB_5 (BLCOC_18200), xylB_6 (BLCOC_32540), xylB_7 (BLCOC_47350), xylB_8 (BLCOC_53810).

[Further reactions]
L-Xylulose <=> L-Xylulose 1-phosphate. ATP + L-Xylulose <=> ADP + L-Xylulose 1-phosphate (R01902, EC 2.7.1.5). Catalysed by rhamnulokinase: rhaB_1 (BLCOC_10660), rhaB_2 (BLCOC_14650).
L-Xylulose 1-phosphate <=> Glycerone phosphate + Glycolaldehyde (R01785, EC 4.1.2.19). Catalysed by rhamnulose-1-phosphate aldolase: rhaD (BLCOC_10680).
2-Dehydro-3-deoxy-D-xylonate <=> Pyruvate. 2-Dehydro-3-deoxy-D-xylonate <=> Pyruvate + Glycolaldehyde (R01782, EC 4.1.2.28). Catalysed by 2-dehydro-3-deoxy-D-pentonate aldolase: yjhH (BLCOC_50100).
5-Dehydro-4-deoxy-D-glucuronate <=> (4S)-4,6-Dihydroxy-2,5-dioxohexanoate (R04383, EC 5.3.1.17). Catalysed by 4-deoxy-L-threo-5-hexosulose-uronate ketol-isomerase: kduI (BLCOC_46980).
2-Dehydro-3-deoxy-D-gluconate <=> (4S)-4,6-Dihydroxy-2,5-dioxohexanoate. 2-Dehydro-3-deoxy-D-gluconate + NAD+ <=> (4S)-4,6-Dihydroxy-2,5-dioxohexanoate + NADH + H+ (R01542, EC 1.1.1.127). Catalysed by 2-dehydro-3-deoxy-D-gluconate 5-dehydrogenase: kduD_2 (BLCOC_37670), kduD_4 (BLCOC_52960).
D-Ribulose 5-phosphate <=> D-Xylulose 5-phosphate (R01529, EC 5.1.3.1). Catalysed by ribulose-phosphate 3-epimerase: rpe_1 (BLCOC_40270), rpe_2 (BLCOC_52650).
D-Arabinose <=> D-Ribulose (R01577, EC 5.3.1.3). Catalysed by L-fucose/D-arabinose isomerase: fucI (BLCOC_14640).
D-Ribulose <=> D-Ribulose 5-phosphate. ATP + D-Ribulose <=> ADP + D-Ribulose 5-phosphate (R01526, EC 2.7.1.16). Catalysed by L-ribulokinase: araB (BLCOC_17770); ribulokinase: xylB_3 (BLCOC_14820).
D-Ribulose 1-phosphate <=> Glycerone phosphate + Glycolaldehyde (R12696, EC 4.1.2.17). Catalysed by L-fuculose-phosphate aldolase: fucA (BLCOC_14660), drdA (BLCOC_53820).
L-Arabinose <=> L-Ribulose (R01761, EC 5.3.1.4). Catalysed by L-arabinose isomerase: araA (BLCOC_09860).
L-Ribulose <=> L-Ribulose 5-phosphate. ATP + L-Ribulose <=> ADP + L-Ribulose 5-phosphate (R02439, EC 2.7.1.16). Catalysed by L-ribulokinase: araB; ribulokinase: xylB_3.
L-Ribulose 5-phosphate <=> L-Xylulose 5-phosphate (R03244, EC 5.1.3.22). Catalysed by L-ribulose-5-phosphate 3-epimerase: ulaE (BLCOC_47600).
L-Ribulose 5-phosphate <=> D-Xylulose 5-phosphate (R05850, EC 5.1.3.4). Catalysed by L-ribulose-5-phosphate 4-epimerase: ulaF (BLCOC_17780), araD (BLCOC_52640).

The pathway described above: Pentose and glucuronate interconversions - Blautia producta DSM 935
KEGG pathway bcoc00040
Class: Metabolism > Carbohydrate metabolism

[Modules complete in this genome]
Glucuronate degradation, glucuronate => pyruvate + glyceraldehyde-3P (M00061)
Galacturonate degradation, bacteria, galacturonate => pyruvate + glyceraldehyde-3P (M00631)
